Mismatch repair - Salinisphaera sp. LB1
KEGG pathway saln03430
Organism: Salinisphaera sp. LB1 (Prokaryotes > Bacteria > other Gammaproteobacteria > Salinisphaera)
Genes are placed on KEGG's reference pathway by orthology. The organism may not use every step.
Class: Genetic Information Processing > Replication and repair

DNA mismatch repair (MMR) is a highly conserved biological pathway that plays a key role in maintaining genomic stability. MMR corrects DNA mismatches generated during DNA replication, thereby preventing mutations from becoming permanent in dividing cells. MMR also suppresses homologous recombination and was recently shown to play a role in DNA damage signaling. Defects in MMR are associated with genome-wide instability, predisposition to certain types of cancer including HNPCC, resistance to certain chemotherapeutic agents, and abnormalities in meiosis and sterility in mammalian systems. The Escherichia coli MMR pathway has been extensively studied and is well characterized. In E. coli, the mismatch-activated MutS-MutL-ATP complex licenses MutH to incise the nearest unmethylated GATC sequence. UvrD and an exonuclease generate a gap. This gap is filled by pol III and DNA ligase. The GATC sites are then methylated by Dam. Several human MMR proteins have been identified based on their homology to E. coli MMR proteins. These include human homologs of MutS and MutL. Although E. coli MutS and MutL proteins are homodimers, human MutS and MutL homologs are heterodimers. The role of hemimethylated dGATC sites as a signal for strand discrimination is not conserved from E. coli to human. Human MMR is presumed to be nick-directed in vivo, and is thought to discriminate daughter and template strands using a strand-specific nick.

Genes:
SALB1_0292: DNA mismatch repair protein MutS [K03555]
SALB1_2727: DNA mismatch repair protein MutL [K03572]
SALB1_1740: ATP-dependent DNA helicase UvrD/PcrA, proteobacterial-like protein [K03657; EC 5.6.2.4]
SALB1_0992: ATP-dependent DNA helicase UvrD/PcrA [K03657; EC 5.6.2.4]
SALB1_2272: Exodeoxyribonuclease I [K01141; EC 3.1.11.1]
SALB1_3532: Exodeoxyribonuclease VII large subunit [K03601; EC 3.1.11.6]
SALB1_3276: Exodeoxyribonuclease VII small subunit [K03602; EC 3.1.11.6]
SALB1_2871: Single-stranded-DNA-specific exonuclease RecJ [K07462; EC 3.1.-.-]
SALB1_2371: Single-stranded DNA-binding protein [K03111]
SALB1_2855: DNA polymerase III alpha subunit [K02337; EC 2.7.7.7]
SALB1_1371: DNA polymerase III beta subunit [K02338; EC 2.7.7.7]
SALB1_3347: DNA polymerase III subunits gamma and tau [K02343; EC 2.7.7.7]
SALB1_1938: DNA polymerase III delta subunit [K02340; EC 2.7.7.7]
SALB1_3174: DNA polymerase III delta prime subunit [K02341; EC 2.7.7.7]
SALB1_2438: DNA polymerase III epsilon subunit [K02342; EC 2.7.7.7]
SALB1_1092: DNA polymerase III, epsilon subunit and related 3'-5' exonuclease [K02342; EC 2.7.7.7]
SALB1_2710: DNA polymerase III chi subunit [K02339; EC 2.7.7.7]
SALB1_3387: DNA ligase [K01972; EC 6.5.1.2]
